Pathway: Butanoate metabolism - Caldimicrobium thiodismutans
KEGG pathway cthi00650
Organism: Caldimicrobium thiodismutans (Prokaryotes > Bacteria > Thermodesulfobacteriota > Caldimicrobium)
Derived from the reference map by orthology, which does not show that the pathway is active here.
Class: Metabolism > Carbohydrate metabolism

Reactions
* Pyruvate => (S)-2-Acetolactate. (S)-2-Acetolactate + CO2 <=> 2 Pyruvate (R00226, EC 2.2.1.6). Catalysed by acetolactate synthase I/II/III large subunit: THC_0456; acetolactate synthase I/III small subunit: THC_0455.
* Pyruvate => Acetyl-CoA. 2 Reduced ferredoxin + Acetyl-CoA + CO2 + 2 H+ <=> 2 Oxidized ferredoxin + Pyruvate + CoA (R01196, EC 1.2.7.1, 1.2.7.11). Catalysed by pyruvate ferredoxin oxidoreductase alpha subunit: THC_0010; pyruvate ferredoxin oxidoreductase beta subunit: THC_0011; pyruvate ferredoxin oxidoreductase delta subunit: THC_0009; pyruvate ferredoxin oxidoreductase gamma subunit: THC_0008; 2-oxoglutarate/2-oxoacid ferredoxin oxidoreductase subunit alpha: THC_1440, THC_1739; 2-oxoglutarate/2-oxoacid ferredoxin oxidoreductase subunit beta: THC_1439, THC_1740.

Compounds on the reference map, across all species
Pyruvate; Acetyl-CoA; L-Glutamate; 2-Oxoglutarate; Succinate; Succinyl-CoA; Fumarate; Methanol; Butanoyl-CoA; Acetoacetate; Acetone; Succinate semialdehyde; Butanoic acid; Acetoacetyl-CoA; 4-Aminobutanoate; (S)-3-Hydroxy-3-methylglutaryl-CoA; (R)-Malate; Diacetyl; (R)-Acetoin; Crotonoyl-CoA; 4-Hydroxybutanoic acid; (R)-3-Hydroxybutanoate; (S)-3-Hydroxybutanoyl-CoA; Maleic acid; Butanal; (S)-Acetoin; Propan-2-ol; Vinylacetyl-CoA; Glutaconyl-1-CoA; Butanoylphosphate; 2-Hydroxyglutarate; (R,R)-Butane-2,3-diol; (S,S)-Butane-2,3-diol; 2-Hydroxyglutaryl-CoA; (R)-3-Hydroxybutanoyl-CoA; (R)-3-((R)-3-Hydroxybutanoyloxy)butanoate; (S)-2-Acetolactate; 1-Butanol; Poly-beta-hydroxybutyrate; 3-Butynoate; 3-Butyn-1-al; 3-Butyn-1-ol; 4-Hydroxybutyryl-CoA; Methyl acetate; meso-2,3-Butanediol; Propane; Butane

Related pathways
* Glycolysis / Gluconeogenesis; Citrate cycle (TCA cycle); Alanine, aspartate and glutamate metabolism; Arginine and proline metabolism; Pyruvate metabolism; Vitamin B6 metabolism
